A KEGG organism pathway
Organism: Aquimarina muelleri (Prokaryotes > Bacteria > Bacteroidota > Aquimarina)
Derived from the reference map by orthology, which does not show that the pathway is active here.
Only part of this genome's gene assignments is listed here.

[Reactions]
  7,8-Dihydroneopterin 3'-triphosphate => 7,8-Dihydroneopterin. 7,8-Dihydroneopterin 3'-triphosphate + 3 H2O <=> 7,8-Dihydroneopterin + 3 Orthophosphate (R04620, EC 3.1.3.1). Catalysed by alkaline phosphatase D: ACSTS3_11060.
  7,8-Dihydroneopterin => 6-(Hydroxymethyl)-7,8-dihydropterin. 7,8-Dihydroneopterin <=> Glycolaldehyde + 6-(Hydroxymethyl)-7,8-dihydropterin (R03504, EC 4.1.2.25). Catalysed by 7,8-dihydroneopterin aldolase/epimerase/oxygenase: folB (ACSTS3_17765).
  6-(Hydroxymethyl)-7,8-dihydropterin => Dihydropteroate. 6-(Hydroxymethyl)-7,8-dihydropterin + 4-Aminobenzoate <=> Dihydropteroate + H2O (R03066, EC 2.5.1.15). Catalysed by dihydropteroate synthase: folP (ACSTS3_01035).
  6-Hydroxymethyl-7,8-dihydropterin diphosphate => Dihydropteroate. 6-Hydroxymethyl-7,8-dihydropterin diphosphate + 4-Aminobenzoate <=> Diphosphate + Dihydropteroate (R03067, EC 2.5.1.15). Catalysed by dihydropteroate synthase: folP.
  GTP => 2,5-Diamino-6-(5-phospho-D-ribosylamino)pyrimidin-4(3H)-one. GTP + 4 H2O <=> Formate + 2,5-Diamino-6-(5-phospho-D-ribosylamino)pyrimidin-4(3H)-one + 2 Orthophosphate (R00425, EC 3.5.4.25). Catalysed by 3,4-dihydroxy 2-butanone 4-phosphate synthase / GTP cyclohydrolase II: ribB (ACSTS3_09000).
  GTP => (8S)-3',8-Cyclo-7,8-dihydroguanosine 5'-triphosphate. GTP + S-Adenosyl-L-methionine + Reduced acceptor <=> (8S)-3',8-Cyclo-7,8-dihydroguanosine 5'-triphosphate + 5'-Deoxyadenosine + L-Methionine + Acceptor (R09394, EC 4.1.99.22). Catalysed by GTP 3',8-cyclase: moaA (ACSTS3_20210).
  7,8-Dihydroneopterin => 7,8-Dihydroxanthopterin. 7,8-Dihydroneopterin + Oxygen <=> 7,8-Dihydroxanthopterin + Formate + Glycolaldehyde (R11037, EC 1.13.11.81). Catalysed by 7,8-dihydroneopterin aldolase/epimerase/oxygenase: folB.
  7,8-Dihydroneopterin <=> 7,8-Dihydromonapterin (R11073, EC 5.1.99.8). Catalysed by 7,8-dihydroneopterin aldolase/epimerase/oxygenase: folB.
  Chorismate => 4-Amino-4-deoxychorismate. Chorismate + L-Glutamine <=> 4-Amino-4-deoxychorismate + L-Glutamate (R01716, EC 2.6.1.85). Catalysed by para-aminobenzoate synthetase component I: pabB (ACSTS3_03425).

Name of this pathway: Folate biosynthesis - Aquimarina muelleri
KEGG pathway amue00790
Class: Metabolism > Metabolism of cofactors and vitamins
